Pathway: Fatty acid degradation - Acyrthosiphon pisum (pea aphid)
KEGG pathway api00071
Organism: Acyrthosiphon pisum (pea aphid) (Eukaryotes > Animals > Insects > other Insecta)
The steps and any description are KEGG's general ones. This genome's genes are matched to them by orthology.
Class: Metabolism > Lipid metabolism

[beta-Oxidation (module M00087, complete in this genome)]
Step 1: Palmitoyl-CoA => trans-Hexadec-2-enoyl-CoA. Palmitoyl-CoA + FAD <=> trans-Hexadec-2-enoyl-CoA + FADH2 (R01279, EC 1.3.3.6, 1.3.8.7, 1.3.8.9). Catalysed by acyl-CoA oxidase: 100159207, 100163509, 100168090; acyl-CoA dehydrogenase: Mcad (100159764); very long chain acyl-CoA dehydrogenase: Acadvl (100162051).
Step 2: trans-Hexadec-2-enoyl-CoA <=> (S)-3-Hydroxyhexadecanoyl-CoA. (S)-3-Hydroxyhexadecanoyl-CoA <=> trans-Hexadec-2-enoyl-CoA + H2O (R04738, EC 4.2.1.17). Catalysed by enoyl-CoA hydratase: Echs1 (100159954); enoyl-CoA hydratase / long-chain 3-hydroxyacyl-CoA dehydrogenase: Mtpalpha (100165657).
Step 3: (S)-3-Hydroxyhexadecanoyl-CoA <=> 3-Oxopalmitoyl-CoA. (S)-3-Hydroxyhexadecanoyl-CoA + NAD+ <=> 3-Oxopalmitoyl-CoA + NADH + H+ (R04737, EC 1.1.1.211, 1.1.1.35). Catalysed by 3-hydroxyacyl-CoA dehydrogenase: Hadh (100169569); enoyl-CoA hydratase / long-chain 3-hydroxyacyl-CoA dehydrogenase: Mtpalpha.
Step 4: 3-Oxopalmitoyl-CoA <=> Tetradecanoyl-CoA + Acetyl-CoA. Tetradecanoyl-CoA + Acetyl-CoA <=> CoA + 3-Oxopalmitoyl-CoA (R03991, EC 2.3.1.16). Catalysed by acetyl-CoA acyltransferase 2: yip2 (100167180); acetyl-CoA acyltransferase: Mtpbeta (100167580).
Step 5: Tetradecanoyl-CoA => trans-Tetradec-2-enoyl-CoA. Tetradecanoyl-CoA + FAD <=> trans-Tetradec-2-enoyl-CoA + FADH2 (R03990, EC 1.3.3.6, 1.3.8.7, 1.3.8.9). Catalysed by acyl-CoA oxidase: 100159207, 100163509, 100168090; acyl-CoA dehydrogenase: Mcad; very long chain acyl-CoA dehydrogenase: Acadvl.
Step 6: trans-Tetradec-2-enoyl-CoA <=> (S)-3-Hydroxytetradecanoyl-CoA. (S)-3-Hydroxytetradecanoyl-CoA <=> trans-Tetradec-2-enoyl-CoA + H2O (R04740, EC 4.2.1.17). Catalysed by enoyl-CoA hydratase: Echs1; enoyl-CoA hydratase / long-chain 3-hydroxyacyl-CoA dehydrogenase: Mtpalpha.
Step 7: (S)-3-Hydroxytetradecanoyl-CoA <=> 3-Oxotetradecanoyl-CoA. (S)-3-Hydroxytetradecanoyl-CoA + NAD+ <=> 3-Oxotetradecanoyl-CoA + NADH (R04739, EC 1.1.1.211, 1.1.1.35). Catalysed by 3-hydroxyacyl-CoA dehydrogenase: Hadh; enoyl-CoA hydratase / long-chain 3-hydroxyacyl-CoA dehydrogenase: Mtpalpha.
Step 8: 3-Oxotetradecanoyl-CoA <=> Lauroyl-CoA + Acetyl-CoA. Lauroyl-CoA + Acetyl-CoA <=> CoA + 3-Oxotetradecanoyl-CoA (R03858, EC 2.3.1.16). Catalysed by acetyl-CoA acyltransferase 2: yip2; acetyl-CoA acyltransferase: Mtpbeta.
Step 9: Lauroyl-CoA => 2-trans-Dodecenoyl-CoA. Lauroyl-CoA + FAD <=> 2-trans-Dodecenoyl-CoA + FADH2 (R03857, EC 1.3.3.6, 1.3.8.7). Catalysed by acyl-CoA oxidase: 100159207, 100163509, 100168090; acyl-CoA dehydrogenase: Mcad.
Step 10: 2-trans-Dodecenoyl-CoA <=> (S)-3-Hydroxydodecanoyl-CoA. (S)-3-Hydroxydodecanoyl-CoA <=> 2-trans-Dodecenoyl-CoA + H2O (R04170, EC 4.2.1.17). Catalysed by enoyl-CoA hydratase: Echs1; enoyl-CoA hydratase / long-chain 3-hydroxyacyl-CoA dehydrogenase: Mtpalpha.
Step 11: (S)-3-Hydroxydodecanoyl-CoA <=> 3-Oxododecanoyl-CoA. (S)-3-Hydroxydodecanoyl-CoA + NAD+ <=> 3-Oxododecanoyl-CoA + NADH + H+ (R04741, EC 1.1.1.211, 1.1.1.35). Catalysed by 3-hydroxyacyl-CoA dehydrogenase: Hadh; enoyl-CoA hydratase / long-chain 3-hydroxyacyl-CoA dehydrogenase: Mtpalpha.
Step 12: 3-Oxododecanoyl-CoA <=> Decanoyl-CoA + Acetyl-CoA. Decanoyl-CoA + Acetyl-CoA <=> CoA + 3-Oxododecanoyl-CoA (R04742, EC 2.3.1.16). Catalysed by acetyl-CoA acyltransferase 2: yip2; acetyl-CoA acyltransferase: Mtpbeta.
Step 13: Decanoyl-CoA => trans-Dec-2-enoyl-CoA. Decanoyl-CoA + FAD <=> trans-Dec-2-enoyl-CoA + FADH2 (R04754, EC 1.3.3.6, 1.3.8.7). Catalysed by acyl-CoA oxidase: 100159207, 100163509, 100168090; acyl-CoA dehydrogenase: Mcad.
Step 14: trans-Dec-2-enoyl-CoA <=> (S)-Hydroxydecanoyl-CoA. (S)-Hydroxydecanoyl-CoA <=> trans-Dec-2-enoyl-CoA + H2O (R04744, EC 4.2.1.17). Catalysed by enoyl-CoA hydratase: Echs1; enoyl-CoA hydratase / long-chain 3-hydroxyacyl-CoA dehydrogenase: Mtpalpha.
Step 15: (S)-Hydroxydecanoyl-CoA <=> 3-Oxodecanoyl-CoA. (S)-Hydroxydecanoyl-CoA + NAD+ <=> 3-Oxodecanoyl-CoA + NADH + H+ (R04743, EC 1.1.1.211, 1.1.1.35). Catalysed by 3-hydroxyacyl-CoA dehydrogenase: Hadh; enoyl-CoA hydratase / long-chain 3-hydroxyacyl-CoA dehydrogenase: Mtpalpha.
Step 16: 3-Oxodecanoyl-CoA <=> Octanoyl-CoA + Acetyl-CoA. Octanoyl-CoA + Acetyl-CoA <=> CoA + 3-Oxodecanoyl-CoA (R03778, EC 2.3.1.16). Catalysed by acetyl-CoA acyltransferase 2: yip2; acetyl-CoA acyltransferase: Mtpbeta.
Step 17: Octanoyl-CoA => trans-Oct-2-enoyl-CoA. Octanoyl-CoA + FAD <=> trans-Oct-2-enoyl-CoA + FADH2 (R03777, EC 1.3.3.6, 1.3.8.7). Catalysed by acyl-CoA oxidase: 100159207, 100163509, 100168090; acyl-CoA dehydrogenase: Mcad.
Step 18: trans-Oct-2-enoyl-CoA <=> (S)-3-Hydroxyoctanoyl-CoA. (S)-3-Hydroxyoctanoyl-CoA <=> trans-Oct-2-enoyl-CoA + H2O (R04746, EC 4.2.1.17). Catalysed by enoyl-CoA hydratase: Echs1; enoyl-CoA hydratase / long-chain 3-hydroxyacyl-CoA dehydrogenase: Mtpalpha.
Step 19: (S)-3-Hydroxyoctanoyl-CoA <=> 3-Oxooctanoyl-CoA. (S)-3-Hydroxyoctanoyl-CoA + NAD+ <=> 3-Oxooctanoyl-CoA + NADH + H+ (R04745, EC 1.1.1.211, 1.1.1.35). Catalysed by 3-hydroxyacyl-CoA dehydrogenase: Hadh; enoyl-CoA hydratase / long-chain 3-hydroxyacyl-CoA dehydrogenase: Mtpalpha.
Step 20: 3-Oxooctanoyl-CoA <=> Hexanoyl-CoA + Acetyl-CoA. Hexanoyl-CoA + Acetyl-CoA <=> CoA + 3-Oxooctanoyl-CoA (R04747, EC 2.3.1.16). Catalysed by acetyl-CoA acyltransferase 2: yip2; acetyl-CoA acyltransferase: Mtpbeta.
Step 21: Hexanoyl-CoA => trans-Hex-2-enoyl-CoA. Hexanoyl-CoA + FAD <=> trans-Hex-2-enoyl-CoA + FADH2 (R04751, EC 1.3.3.6, 1.3.8.1, 1.3.8.5, 1.3.8.7). Catalysed by acyl-CoA oxidase: 100159207, 100163509, 100168090; butyryl-CoA dehydrogenase: 100166852, Arc42 (100168685); acyl-CoA dehydrogenase: Mcad; short-chain 2-methylacyl-CoA dehydrogenase: 100161123.
Step 22: trans-Hex-2-enoyl-CoA <=> (S)-Hydroxyhexanoyl-CoA. (S)-Hydroxyhexanoyl-CoA <=> trans-Hex-2-enoyl-CoA + H2O (R04749, EC 4.2.1.17). Catalysed by enoyl-CoA hydratase: Echs1; enoyl-CoA hydratase / long-chain 3-hydroxyacyl-CoA dehydrogenase: Mtpalpha.
Step 23: (S)-Hydroxyhexanoyl-CoA <=> 3-Oxohexanoyl-CoA. (S)-Hydroxyhexanoyl-CoA + NAD+ <=> 3-Oxohexanoyl-CoA + NADH + H+ (R04748, EC 1.1.1.211, 1.1.1.35). Catalysed by 3-hydroxyacyl-CoA dehydrogenase: Hadh; enoyl-CoA hydratase / long-chain 3-hydroxyacyl-CoA dehydrogenase: Mtpalpha.
Step 24: 3-Oxohexanoyl-CoA <=> Butanoyl-CoA + Acetyl-CoA. Acetyl-CoA + Butanoyl-CoA <=> CoA + 3-Oxohexanoyl-CoA (R01177, EC 2.3.1.16, 2.3.1.9). Catalysed by acetyl-CoA C-acetyltransferase: 100161259, Acat1 (100162752), 100162815, 100164451, 100165942; acetyl-CoA acyltransferase 2: yip2; acetyl-CoA acyltransferase: Mtpbeta.
Step 25: Butanoyl-CoA => Crotonoyl-CoA. Butanoyl-CoA + FAD <=> FADH2 + Crotonoyl-CoA (R01175, EC 1.3.3.6, 1.3.8.1, 1.3.8.7). Catalysed by acyl-CoA oxidase: 100159207, 100163509, 100168090; butyryl-CoA dehydrogenase: 100166852, Arc42; acyl-CoA dehydrogenase: Mcad; short-chain 2-methylacyl-CoA dehydrogenase: 100161123.
Step 26: Crotonoyl-CoA <=> (S)-3-Hydroxybutanoyl-CoA. (S)-3-Hydroxybutanoyl-CoA <=> Crotonoyl-CoA + H2O (R03026, EC 4.2.1.17). Catalysed by enoyl-CoA hydratase: Echs1; enoyl-CoA hydratase / long-chain 3-hydroxyacyl-CoA dehydrogenase: Mtpalpha.
Step 27: (S)-3-Hydroxybutanoyl-CoA <=> Acetoacetyl-CoA. (S)-3-Hydroxybutanoyl-CoA + NAD+ <=> Acetoacetyl-CoA + NADH + H+ (R01975, EC 1.1.1.35). Catalysed by 3-hydroxyacyl-CoA dehydrogenase: Hadh.
Step 28: Acetoacetyl-CoA <=> Acetyl-CoA. 2 Acetyl-CoA <=> CoA + Acetoacetyl-CoA (R00238, EC 2.3.1.16, 2.3.1.9). Catalysed by acetyl-CoA C-acetyltransferase: 100161259, Acat1, 100162815, 100164451, 100165942; acetyl-CoA acyltransferase 2: yip2; acetyl-CoA acyltransferase: Mtpbeta.

[Further reactions]
- Hexadecanoic acid <=> Palmitoyl-CoA. ATP + Hexadecanoic acid + CoA <=> AMP + Palmitoyl-CoA + Diphosphate (R01280, EC 6.2.1.3). Catalysed by long-chain-fatty-acid---CoA ligase: 100159821, Acsl (100160080); long-chain-fatty-acid---CoA ligase: bgm (100164756).
- L-Palmitoylcarnitine => Palmitoyl-CoA. Palmitoyl-CoA + L-Carnitine <=> CoA + L-Palmitoylcarnitine (R01923, EC 2.3.1.21). Catalysed by carnitine O-palmitoyltransferase 1, liver isoform: whd (100164300); carnitine O-palmitoyltransferase 2: CPT2 (100159310).
- Glutaryl-CoA => Crotonoyl-CoA. Glutaryl-CoA + FAD <=> FADH2 + Crotonoyl-CoA + CO2 (R02487, EC 1.3.8.6). Catalysed by glutaryl-CoA dehydrogenase: 100163339.
- cis,cis-3,6-Dodecadienoyl-CoA <=> trans,cis-Lauro-2,6-dienoyl-CoA (R04756, EC 5.3.3.8). Catalysed by Delta3-Delta2-enoyl-CoA isomerase: 100166810; Delta3-Delta2-enoyl-CoA isomerase: 100162806.
- Primary alcohol <=> Aldehyde. Primary alcohol + NAD+ <=> Aldehyde + NADH + H+ (R00623, EC 1.1.1.1). Catalysed by S-(hydroxymethyl)glutathione dehydrogenase / alcohol dehydrogenase: Fdh (100164837).
- Aldehyde <=> Fatty acid. Aldehyde + NAD+ + H2O <=> Fatty acid + NADH + H+ (R00631, EC 1.2.1.3). Catalysed by aldehyde dehydrogenase (NAD+): 100162800, 100164885, Aldh-III (100168209), Aldh (100169093), 100572734; aldehyde dehydrogenase family 7 member A1: Aldh7A1 (100159019).

[Modules complete in this genome]
- beta-Oxidation, acyl-CoA synthesis (M00086)
- beta-Oxidation (M00087)
